UMP biosynthesis via salvage pathway in Niveispirillum cyanobacteriorum

Class: Pyrimidine metabolism. Proteins placed by automatic annotation (unreviewed entries).

Sub-pathway: UMP from uracil
Step 1 of 1: uracil phosphoribosyltransferase (EC 2.4.2.9). Genes: upp (C0V82_12545, A0A2K9NCV5)
  UMP + diphosphate = 5-phospho-alpha-D-ribose 1-diphosphate + uracil [RHEA:13017]
